LPS lipid A biosynthesis in Nocardia transvalensis

Class: Bacterial outer membrane biogenesis. Proteins placed by automatic annotation (unreviewed entries).

Member: glucosamine-1-phosphate N-acetyltransferase (EC 2.3.1.157); UDP-N-acetylglucosamine diphosphorylase (EC 2.7.7.23). Genes: glmU (BJY24_001577, A0A7W9PB16)
  alpha-D-glucosamine 1-phosphate + acetyl-CoA = N-acetyl-alpha-D-glucosamine 1-phosphate + CoA + H(+) [RHEA:13725]
  N-acetyl-alpha-D-glucosamine 1-phosphate + UTP + H(+) = UDP-N-acetyl-alpha-D-glucosamine + diphosphate [RHEA:13509]
